Disease: primary pulmonary hypertension 5
Species: Mus musculus
Database: Rat Genome Database disease ontology annotations
Identifier: DOID:9007822
Synonyms: ATP13A3-RELATED CONDITION; PPH5; Primary Pulmonary Hypertension, 5; Primary Pulmonary Hypertension 5, Autosomal Recessive; PULMONARY HYPERTENSION, PRIMARY, AUTOSOMAL RECESSIVE
Parent terms: is a primary pulmonary hypertension
Evidence codes: ISO sequence orthology

Genes annotated directly (1):
- Atp13a3 (ATPase type 13A3): ISO from OMIM; ISO from ClinVar PMID:25741868
